Pathway: Thiamine metabolism - Bacillus zhangzhouensis
KEGG pathway bzh00730
Organism: Bacillus zhangzhouensis (Prokaryotes > Bacteria > Bacilli > Bacillus)
Projected from a reference pathway through KEGG orthologs, so not all of it need apply to this organism.
Only part of this genome's gene assignments is listed here.
Class: Metabolism > Metabolism of cofactors and vitamins

## Thiamine salvage pathway, HMP/HET => TMP (module M00899, complete in this genome)
1. 5-(2-Hydroxyethyl)-4-methylthiazole => 4-Methyl-5-(2-phosphooxyethyl)thiazole. ATP + 5-(2-Hydroxyethyl)-4-methylthiazole <=> ADP + 4-Methyl-5-(2-phosphooxyethyl)thiazole (R04448, EC 2.7.1.50). Catalysed by hydroxyethylthiazole kinase: thiM (NF868_16065).
2. New starting compound: 4-Amino-5-hydroxymethyl-2-methylpyrimidine => 4-Amino-2-methyl-5-(phosphooxymethyl)pyrimidine. ATP + 4-Amino-5-hydroxymethyl-2-methylpyrimidine <=> ADP + 4-Amino-2-methyl-5-(phosphooxymethyl)pyrimidine (R03471, EC 2.7.1.49). Catalysed by hydroxymethylpyrimidine/phosphomethylpyrimidine kinase: thiD (NF868_05250).
3. 4-Amino-2-methyl-5-(phosphooxymethyl)pyrimidine => 4-Amino-5-hydroxymethyl-2-methylpyrimidine diphosphate. ATP + 4-Amino-2-methyl-5-(phosphooxymethyl)pyrimidine <=> ADP + 4-Amino-5-hydroxymethyl-2-methylpyrimidine diphosphate (R04509, EC 2.7.4.7). Catalysed by hydroxymethylpyrimidine/phosphomethylpyrimidine kinase: thiD.
4. 4-Amino-5-hydroxymethyl-2-methylpyrimidine diphosphate + 4-Methyl-5-(2-phosphooxyethyl)thiazole => Thiamin monophosphate. 4-Amino-5-hydroxymethyl-2-methylpyrimidine diphosphate + 4-Methyl-5-(2-phosphooxyethyl)thiazole <=> Diphosphate + Thiamin monophosphate (R03223, EC 2.5.1.3). Catalysed by thiamine-phosphate pyrophosphorylase: thiE (NF868_16060).

## Thiamine biosynthesis, prokaryotes, AIR (+ DXP/glycine) => TMP/TPP (module M00895, partly present)
1. Sulfur-carrier protein => Adenylyl-[sulfur-carrier protein]. Sulfur-carrier protein + ATP <=> Adenylyl-[sulfur-carrier protein] + Diphosphate (R07459, EC 2.7.7.73). Catalysed by sulfur carrier protein ThiS adenylyltransferase: NF868_05245.
2. Adenylyl-[sulfur-carrier protein] => Thiocarboxy-[sulfur-carrier protein]. [Enzyme]-S-sulfanylcysteine + Adenylyl-[sulfur-carrier protein] + Reduced acceptor <=> AMP + Thiocarboxy-[sulfur-carrier protein] + [Enzyme]-cysteine + Acceptor (R07461, EC 2.8.1.4). Catalysed by tRNA uracil 4-sulfurtransferase: thiI (NF868_12205).
3. New starting compound: Glycine => Iminoglycine. Glycine + Oxygen <=> Iminoglycine + Hydrogen peroxide (R07463, EC 1.4.3.19). Catalysed by glycine oxidase: thiO (NF868_05230).
4. 1-Deoxy-D-xylulose 5-phosphate + Iminoglycine + Thiocarboxy-[sulfur-carrier protein] => 2-[(2R,5Z)-2-Carboxy-4-methylthiazol-5(2H)-ylidene]ethyl phosphate. 1-Deoxy-D-xylulose 5-phosphate + Iminoglycine + Thiocarboxy-[sulfur-carrier protein] <=> 2-[(2R,5Z)-2-Carboxy-4-methylthiazol-5(2H)-ylidene]ethyl phosphate + Sulfur-carrier protein + 2 H2O (R10247, EC 2.8.1.10). Catalysed by thiazole synthase: NF868_05240.
5. 2-[(2R,5Z)-2-Carboxy-4-methylthiazol-5(2H)-ylidene]ethyl phosphate <=> 2-(2-Carboxy-4-methylthiazol-5-yl)ethyl phosphate (R09977, EC 5.3.99.10). Catalysed by thiazole tautomerase (transcriptional regulator TenI): tenI (NF868_05225).
6. New starting compound: Aminoimidazole ribotide => 4-Amino-2-methyl-5-(phosphooxymethyl)pyrimidine. Reaction R03472.
7. 4-Amino-2-methyl-5-(phosphooxymethyl)pyrimidine => 4-Amino-5-hydroxymethyl-2-methylpyrimidine diphosphate. Reaction R04509 (thiD), as in step 3 of module M00899.
8. 4-Amino-5-hydroxymethyl-2-methylpyrimidine diphosphate + 2-(2-Carboxy-4-methylthiazol-5-yl)ethyl phosphate => Thiamin monophosphate. 4-Amino-5-hydroxymethyl-2-methylpyrimidine diphosphate + 2-(2-Carboxy-4-methylthiazol-5-yl)ethyl phosphate <=> Thiamin monophosphate + Diphosphate + CO2 (R10712, EC 2.5.1.3). Catalysed by thiamine-phosphate pyrophosphorylase: thiE.
9. Thiamin monophosphate => Thiamin diphosphate. ATP + Thiamin monophosphate <=> ADP + Thiamin diphosphate (R00617, EC 2.7.4.16). Catalysed by thiamine-monophosphate kinase: thiL (NF868_02560).

## Further reactions
- Thiamin monophosphate => Thiamine. Thiamin monophosphate + H2O <=> Thiamine + Orthophosphate (R02135, EC 3.1.3.1, 3.1.3.100). Catalysed by alkaline phosphatase: NF868_04085; ribosome biogenesis GTPase / thiamine phosphate phosphatase: rsgA (NF868_06910).
- Thiamine => Thiamin diphosphate. ATP + Thiamine <=> AMP + Thiamin diphosphate (R00619, EC 2.7.6.2). Catalysed by thiamine pyrophosphokinase: NF868_06920.
- Thiamin diphosphate => Thiamin monophosphate. Thiamin diphosphate + H2O <=> Thiamin monophosphate + Orthophosphate (R00615, EC 3.6.1.-). Catalysed by ribosome biogenesis GTPase / thiamine phosphate phosphatase: rsgA.
- Thiamin diphosphate => Thiamin triphosphate. Thiamin diphosphate + ADP <=> Thiamin triphosphate + AMP (R11319, EC 2.7.4.3). Catalysed by adenylate kinase: NF868_00845.
- Thiamine => 4-Amino-5-hydroxymethyl-2-methylpyrimidine + 5-(2-Hydroxyethyl)-4-methylthiazole. Thiamine + H2O <=> 4-Amino-5-hydroxymethyl-2-methylpyrimidine + 5-(2-Hydroxyethyl)-4-methylthiazole + H+ (R02133, EC 3.5.99.2). Catalysed by thiaminase (transcriptional activator TenA): tenA (NF868_05220).
- 4-Amino-5-aminomethyl-2-methylpyrimidine => 4-Amino-5-hydroxymethyl-2-methylpyrimidine. 4-Amino-5-aminomethyl-2-methylpyrimidine + H2O <=> 4-Amino-5-hydroxymethyl-2-methylpyrimidine + Ammonia (R09993, EC 3.5.99.2). Catalysed by thiaminase (transcriptional activator TenA): tenA.
- D-Glyceraldehyde 3-phosphate + Pyruvate => 1-Deoxy-D-xylulose 5-phosphate. Pyruvate + D-Glyceraldehyde 3-phosphate <=> 1-Deoxy-D-xylulose 5-phosphate + CO2 (R05636, EC 2.2.1.7). Catalysed by 1-deoxy-D-xylulose-5-phosphate synthase: dxs (NF868_09805).
- [Enzyme]-cysteine + L-Cysteine => [Enzyme]-S-sulfanylcysteine. [Enzyme]-cysteine + L-Cysteine <=> [Enzyme]-S-sulfanylcysteine + L-Alanine (R07460, EC 2.8.1.7). Catalysed by cysteine desulfurase: NF868_10785, NF868_10955, NF868_12210.

## Modules complete in this genome
- Thiamine salvage pathway, HMP/HET => TMP (M00899)
